Organism: Sulfuricella denitrificans skB26. Proteins placed by automatic annotation (unreviewed entries).

Member: purine-nucleoside phosphorylase (EC 2.4.2.1). Genes: SCD_n01661 (S6B4D7)
  a purine D-ribonucleoside + phosphate = a purine nucleobase + alpha-D-ribose 1-phosphate [RHEA:19805]

Pathway: purine nucleoside salvage (purine metabolism) in Sulfuricella denitrificans skB26.
